Pseudomonas putida KF715
========================

Carbohydrate-active enzymes of this genome, by CAZy family (locus or protein name [GenBank protein]).
Taxonomy ID: 303
Lineage: cellular organisms; Bacteria; Pseudomonadati; Pseudomonadota; Gammaproteobacteria; Pseudomonadales; Pseudomonadaceae; Pseudomonas; group; Pseudomonas putida
Glycoside Hydrolases (GH) in 44 proteins; GlycosylTransferases (GT) in 44 proteins; Polysaccharide Lyases (PL) in 2 proteins; Carbohydrate Esterases (CE) in 2 proteins; Carbohydrate-Binding Modules (CBM) in 7 proteins

GH3 (2): KF715C_ch47850 [BAW25358.1]; KF715C_ch17850 [BAW22358.1]
GH5 (1): KF715C_ch13950 [BAW21968.1]
GH13 (4): KF715C_ch25060 [BAW23079.1]; KF715C_ch39170 [BAW24490.1]; KF715C_ch39240 [BAW24497.1]; KF715C_ch39230 [BAW24496.1]
GH15 (2): KF715C_ch38360 [BAW24409.1]; KF715C_ch39100 [BAW24483.1]
GH17 (1): KF715C_ch14450 [BAW22018.1]
GH17+GT2 (1): KF715C_ch12530 [BAW21826.1]
GH19 (1): KF715C_pC540 [BAW27487.1]
GH23 (5): KF715C_ch11620 [BAW21735.1]; KF715C_ch25740 [BAW23147.1]; KF715C_ch19780 [BAW22551.1]; KF715C_ch17700 [BAW22343.1]; KF715C_pD80 [BAW27566.1]
GH23+CBM50+CBM50 (1): KF715C_ch40950 [BAW24668.1]
GH24 (2): KF715C_pC40 [BAW27437.1]; KF715C_ch37150 [BAW24288.1]
GH28 (1): KF715C_ch36830 [BAW24256.1]
GH31 (1): KF715C_ch24060 [BAW22979.1]
GH50 (1): KF715C_ch46650 [BAW25238.1]
GH73 (1): KF715C_ch43350 [BAW24908.1]
GH77 (1): KF715C_ch39160 [BAW24489.1]
GH102 (1): KF715C_ch54490 [BAW26022.1]
GH103 (2): KF715C_ch52770 [BAW25850.1]; KF715C_ch52840 [BAW25857.1]
GH148 (1): KF715C_ch28790 [BAW23452.1]
GH186 (1): KF715C_ch55050 [BAW26078.1]
GHnc (8): KF715C_ch36080 [BAW24181.1]; KF715C_ch35000 [BAW24073.1]; KF715C_pB3140 [BAW27420.1]; KF715C_ch39940 [BAW24567.1]; KF715C_ch52190 [BAW25792.1]; KF715C_pA3610 [BAW26866.1]; KF715C_ch16230 [BAW22196.1]; KF715C_ch52830 [BAW25856.1]
GHnc+GH94 (1): KF715C_ch22470 (fragment) [BAW22820.1]
GT2 (12): KF715C_ch55040 [BAW26077.1]; KF715C_ch28690 [BAW23442.1]; KF715C_ch15010 [BAW22074.1]; KF715C_ch43140 [BAW24887.1]; KF715C_ch14870 [BAW22060.1]; KF715C_ch25220 [BAW23095.1]; KF715C_ch28720 [BAW23445.1]; KF715C_ch15020 [BAW22075.1]; KF715C_pB1630 (fragment) [BAW27269.1]; KF715C_ch27910 [BAW23364.1]; KF715C_ch28740 [BAW23447.1]; KF715C_ch49420 [BAW25515.1]
GT2+GT2+GT2 (1): KF715C_ch43130 [BAW24886.1]
GT4 (9): KF715C_ch3680 [BAW20941.1]; KF715C_ch17630 [BAW22336.1]; KF715C_ch9160 [BAW21489.1]; KF715C_ch48200 [BAW25393.1]; KF715C_ch15110 [BAW22084.1]; KF715C_ch28700 [BAW23443.1]; KF715C_ch54180 [BAW25991.1]; KF715C_ch15100 [BAW22083.1]; KF715C_ch54130 [BAW25986.1]
GT4+GT4 (2): KF715C_ch14850 [BAW22058.1]; KF715C_ch14950 [BAW22068.1]
GT5 (1): KF715C_ch39140 [BAW24487.1]
GT9 (2): KF715C_ch3660 [BAW20939.1]; KF715C_ch3670 [BAW20940.1]
GT19 (1): KF715C_ch12760 [BAW21849.1]
GT26 (1): KF715C_ch28680 [BAW23441.1]
GT28 (1): KF715C_ch48920 [BAW25465.1]
GT30 (1): KF715C_ch54020 [BAW25975.1]
GT35 (1): KF715C_ch55210 [BAW26094.1]
GT51 (4): KF715C_ch56040 [BAW26177.1]; KF715C_ch56270 [BAW26200.1]; KF715C_ch50750 [BAW25648.1]; KF715C_ch6640 [BAW21237.1]
GT73 (1): KF715C_ch29290 [BAW23502.1]
GT84+GH189 (1): KF715C_ch22480 (fragment) [BAW22821.1]
GT104 (1): KF715C_ch15580 [BAW22131.1]
GT119 (2): KF715C_ch48930 [BAW25466.1]; KF715C_ch52850 [BAW25858.1]
GT121 (1): KF715C_ch54110 [BAW25984.1]
GTnc (1): KF715C_ch54150 [BAW25988.1]
PL5 (1): KF715C_ch49480 [BAW25521.1]
PL7 (1): KF715C_ch32630 [BAW23836.1]
CE4 (1): KF715C_ch42320 [BAW24805.1]
CE11 (1): KF715C_ch48860 [BAW25459.1]
CBM48+GH13 (3): KF715C_ch39220 [BAW24495.1]; KF715C_ch39190 [BAW24492.1]; KF715C_ch39150 [BAW24488.1]
CBM50 (3): KF715C_ch2320 [BAW20805.1]; KF715C_ch53740 [BAW25947.1]; KF715C_ch12930 [BAW21866.1]